Malonyl-CoA biosynthesis in Clostridium porci

Class: Lipid metabolism. Proteins placed by automatic annotation (unreviewed entries).

Sub-pathway: malonyl-CoA from acetyl-CoA
Step 1 of 1: biotin carboxylase (EC 6.3.4.14). Genes: FYJ39_10995 (A0A7X2TDF5)
  N(6)-biotinyl-L-lysyl-[protein] + hydrogencarbonate + ATP = N(6)-carboxybiotinyl-L-lysyl-[protein] + ADP + phosphate + H(+) [RHEA:13501]
Step 1 of 1: acetyl-CoA carboxytransferase (EC 2.1.3.15). Genes: accA (FYJ39_10990, A0A7X2TCQ1)
  N(6)-carboxybiotinyl-L-lysyl-[protein] + acetyl-CoA = N(6)-biotinyl-L-lysyl-[protein] + malonyl-CoA [RHEA:54728]
